Protein translocation > peroxisome > importomer translocation system > receptor polyubiquitination system > component Pex10
Solanum lycopersicum, MapMan bin assignment (MapMan store resource 539)

Identifier: 23.4.1.4.2
Parent bin: Protein translocation > peroxisome > importomer translocation system > receptor polyubiquitination system

Genes assigned to this bin (2):
- Solyc04g080930
- Solyc08g061880
